Organism: Vigna angularis
Source: PlantRegMap
Method: promoter scan with the factor's binding motif, no further support

Genes with the motif in their promoter (175):
Vang11g18280 Vang11g02640 Vang0308s00170 Vang02g08700 Vang0010ss01380 Vang06g21310 Vang08g06500 Vang0017s00500 Vang0273s00260 Vang06g19700 Vang07g01220 Vang0623s00050 Vang1603s00010 Vang03g03340 Vang0082s00420 Vang0172s00020 Vang05g10640 Vang0071ss00170 Vang0022ss03580 Vang0112s00330 Vang11g08610 Vang0196s00190 Vang11g11570 Vang11g02760 Vang05g05940
Vang02g05880 Vang0934s00030 Vang01g10310 Vang02g11530 Vang0505s00100 Vang0156s00390 Vang07g06660 Vang11g09090 Vang04g13980 Vang03g16670 Vang03g10010 Vang0149s00170 Vang0705s00020 Vang03g08020 Vang1927s00010 Vang0336s00080 Vang05g02110 Vang0304s00190 Vang06g21400 Vang06g08140 Vang06g17180 Vang11g09130 Vang09g07020 Vang11g17150 Vang2039s00010
Vang11g13210 Vang0149s00270 Vang07g02920 Vang11g12730 Vang08g03820 Vang04g16990 Vang0293s00030 Vang06g11910 Vang02g06810 Vang09g02850 Vang0347s00030 Vang02g14720 Vang0057ss00730 Vang03g15380 Vang0174s00440 Vang0776s00060 Vang11g15130 Vang01g14650 Vang05g03140 Vang0286s00020 Vang02g05730 Vang0013ss00120 Vang0010ss02020 Vang0051s00340 Vang0022ss00430
Vang11g17580 Vang09g09050 Vang0087s00300 Vang0021ss02200 Vang0560s00050 Vang0033ss01570 Vang0855s00020 Vang03g00390 Vang0063ss00620 Vang0143s00120 Vang0452s00110 Vang05g06560 Vang0010ss03230 Vang04g14890 Vang01g03060 Vang01g14800 Vang09g06530 Vang02g11860 Vang0045ss00720 Vang0041s00630 Vang03g07300 Vang06g22730 Vang0022ss04200 Vang10g06370 Vang11g13490
Vang04g05120 Vang06g17010 Vang0026ss00150 Vang0155s00130 Vang1202s00010 Vang0256s00170 Vang11g08080 Vang01g05320 Vang11g06850 Vang0402s00100 Vang06g19970 Vang11g02700 Vang0121s00770 Vang11g09340 Vang0250s00080 Vang0816s00030 Vang0038s00100 Vang01g14590 Vang06g08910 Vang04g17520 Vang07g00230 Vang06g01950 Vang10g03240 Vang06g09040 Vang03g15430
Vang0221s00130 Vang0172s00420 Vang08g06180 Vang0010ss02870 Vang03g12410 Vang0002ss01320 Vang0090s00010 Vang08g05940 Vang02g09970 Vang0065s00610 Vang06g10890 Vang0172s00100 Vang0397s00150 Vang0318s00100 Vang05g07610 Vang0229s00080 Vang0172s00470 Vang0658s00020 Vang03g14540 Vang03g18280 Vang0172s00490 Vang05g01940 Vang0002ss02030 Vang09g03210 Vang11g12410
Vang0063ss00830 Vang1923s00010 Vang0022ss03950 Vang0172s00500 Vang07g06580 Vang04g00960 Vang06g17790 Vang02g04700 Vang03g15400 Vang0306s00100 Vang10g06880 Vang0087s00390 Vang0041s00420 Vang05g04420 Vang0248s00200 Vang11g16510 Vang11g09720 Vang0217s00110 Vang11g06180 Vang07g00170 Vang04g13000 Vang04g11270 Vang03g00960 Vang0567s00090 Vang03g00740

Regulon: Vang07g00620 targets
